Reactions with no subsystem in Croceibacter atlanticus HTCC2559
Subsystem of EMBL GEMs Croceibacter atlanticus HTCC2559, a genome-scale metabolic model of Croceibacter atlanticus HTCC2559. It holds 18 reactions and 10 genes.

reaction | equation | compartment | EC | gene rule | PMID
ASR2: Arsenate reductase (thioredoxin) | Arsenate + Reduced thioredoxin -> Arsenite + H2O + Oxidized thioredoxin | cytosol | 1.20.4.4 | CA2559_RS00490 [WP_013185867_1] | -
CMLDC: 4 carboxymuconolactone decarboxylase | 4-Carboxymuconolactone -> CO2 + H+ + 5-Oxo-4,5-dihydrofuran-2-acetate | cytosol | 4.1.1.44 | CA2559_RS12190 [WP_013188211_1] | -
CYSTAi: Cysteine transaminase irreversible | L-Glutamate + Mercaptopyruvate -> 2-Oxoglutarate + L-Cysteine | cytosol | 2.6.1.3 | - | -
Growth: Biomass reaction | 0.000215957 10-Formyltetrahydrofolate + 0.497466 L-Alanine + 0.000215957 S-Adenosyl-L-methionine + 0.286451 L-Arginine + 0.233442 L-Asparagine + 0.233442 L-Aspartate + 52.4155 ATP + 0.00504062 Calcium + 0.00504062 Chloride + 0.000557809 CoA + 9.68419e-05 Co2+ + 0.129292 CTP + 0.000686609 Cu2+ + 0.0886878 L-Cysteine + 0.0253397 DATP + 0.0261638 DCTP + 0.0261638 DGTP + 0.0253397 DTTP + 0.000215957 FAD + 0.00650293 Fe2+ + 0.00756142 Fe3+ + 0.254849 L-Glutamine + 0.254849 L-Glutamate + 0.59329 Glycine + 0.208303 GTP + 47.0666 H2O + 0.0917461 L-Histidine + 0.281354 L-Isoleucine + 0.189029 Potassium + 0.436303 L-Leucine + 0.332324 L-Lysine + 0.148832 L-Methionine + 0.00840103 Magnesium + 0.000215957 5,10-Methylenetetrahydrofolate + 0.000669178 Mn2+ + 9.68419e-05 Menaquinol 8 + 0.00177318 NAD+ + 0.000432883 NADP+ + 0.179414 L-Phenylalanine + 0.214074 L-Proline + 0.000215957 Pyridoxal 5'-phosphate + 0.000215957 Riboflavin + 0.208977 L-Serine + 0.004201 Sulfate + 0.000215957 5,6,7,8-Tetrahydrofolate + 0.000215957 Thiamine diphosphate + 0.245675 L-Threonine + 0.0550478 L-Tryptophan + 0.133541 L-Tyrosine + 0.0968419 Undecaprenyl-diphospho-N-acetylmuramoyl-(N-acetylglucosamine)-L-ala-D-glu-meso-2,6-diaminopimeloyl-D-ala-D-ala + 0.139553 UTP + 0.409798 L-Valine + 0.000330231 Zinc -> 52.2462 ADP + 52.2462 H+ + 52.242 Phosphate + 0.749462 Diphosphate | cytosol | - | - | -
ECOAH5_2: 3 hydroxyacyl CoA dehydratase  3 hydroxydodecanoyl CoA | (S)-3-Hydroxydodecanoyl-CoA <-> H2O + Trans Dodec 2 enoyl CoA | cytosol | - | - | -
FLDO: NAD(P)H-flavin oxidoreductase | Reduced FMN + NADP+ -> FMN + H+ + NADPH | cytosol | 1.5.1.39 | - | -
HACD1_2: 3 hydroxyacyl CoA dehydrogenase  acetoacetyl CoA | Acetoacetyl-CoA + H+ + NADH <-> NAD+ + S 3 Hydroxybutyryl CoA | cytosol | - | CA2559_RS06195 [WP_013186996_1] or CA2559_RS09415 [WP_013187649_1] | -
ECOAH1_2: 3 hydroxyacyl CoA dehydratase  3 hydroxybutanoyl CoA | S 3 Hydroxybutyryl CoA <-> Crotonoyl-CoA + H2O | cytosol | - | - | -
HMGCOASi: Hydroxymethylglutaryl CoA synthase (ir) | Acetoacetyl-CoA + Acetyl-CoA + H2O -> CoA + H+ + Hydroxymethylglutaryl CoA | cytosol | 2.3.3.10 | - | -
HMGCOARi: Hydroxymethylglutaryl CoA reductase (ir) | 2 H+ + 2 NADPH + Hydroxymethylglutaryl CoA -> CoA + 2 NADP+ + R Mevalonate | cytosol | 1.1.1.34 | CA2559_RS04205 [WP_013186602_1] | -
ICH: IMP cyclohydrolase | 5-Formamido-1-(5-phospho-D-ribosyl)imidazole-4-carboxamide -> H2O + IMP | cytosol | 3.5.4.10 | purH [WP_013185882_1] | -
NCTPPRT: Nicotinate phosphoribosyltransferase | Nicotinate D-ribonucleotide + Diphosphate <-> H+ + Nicotinate + 5-Phospho-alpha-D-ribose 1-diphosphate | cytosol | - | - | -
PGK_1: Phosphoglycerate kinase | 3-Phospho-D-glyceroyl phosphate + ADP <-> 3-Phospho-D-glycerate + ATP | cytosol | - | CA2559_RS03325 [WP_041241099_1] | -
PGM_1: Phosphoglycerate mutase | 3-Phospho-D-glycerate <-> D-Glycerate 2-phosphate | cytosol | 5.4.2.12 | gpmI [WP_041241229_1] | -
SULR3_1: Sulfite reductase (ferredoxin dependent) | 8 H+ + Sulfite + 3 Ferredoxin (reduced form 4:2) -> 3 H2O + Hydrogen sulfide + 3 Ferredoxin (oxidized form 4:2) | cytosol | - | - | -
CYSTGL_1: Cystathionine g lyase | H2O + L Cystathionine -> 2-Oxobutanoate + L-Cysteine + Ammonium | cytosol | - | CA2559_RS02540 [WP_013186272_1] | -
CYSTL_1: Cystathionine b lyase | H2O + L Cystathionine -> L-Homocysteine + Ammonium + Pyruvate | cytosol | - | CA2559_RS08945 [WP_013187554_1] | -
CYSTS_2: Cystathionine b synthase | L-Homocysteine + L-Serine -> H2O + L Cystathionine | cytosol | - | - | -